ATP5MC2
Organism: Homo sapiens
Evidence: text mining, prediction, high-throughput screens or automatic expansion of pathway diagrams; not curated as such by hand
Identifier: Q06055
Protein name: ATP synthase F(0) complex subunit C2, mitochondrial

Text-mined or predicted regulation:
1. Transcription factors without a cited paper, each regulates transcription of ATP5MC2: CEBPA, ESR1, ETS1, FOS, FOXP1, HNF4A, ZNF263 [PAZAR, DoRothEA confidence D]; CEBPB, CTCFL [ENCODE-proximal]; CTCF [ENCODE-proximal, PAZAR, DoRothEA confidence D]

Intercellular roles and location: intracellular, transmembrane